N(7)-methylguanine-tRNA biosynthesis in Marilutibacter aestuarii

Class: tRNA modification. Proteins placed by automatic annotation (unreviewed entries).

Member: tRNA (guanine(46)-N(7))-methyltransferase (EC 2.1.1.33). Genes: trmB (FKV25_07765, A0A508AIQ1)
  guanosine(46) in tRNA + S-adenosyl-L-methionine = N(7)-methylguanosine(46) in tRNA + S-adenosyl-L-homocysteine [RHEA:42708]
